Wnt signaling pathway - Molossus molossus (Pallas's mastiff bat)
KEGG pathway mmf04310
Organism: Molossus molossus (Pallas's mastiff bat) (Eukaryotes > Animals > Mammals > Chiroptera)
Genes are placed on KEGG's reference pathway by orthology. The organism may not use every step.
Class: Environmental Information Processing > Signal transduction

Wnt proteins are secreted morphogens that are required for basic developmental processes, such as cell-fate specification, progenitor-cell proliferation and the control of asymmetric cell division, in many different species and organs. There are at least three different Wnt pathways: the canonical pathway, the planar cell polarity (PCP) pathway and the Wnt/Ca2+ pathway. In the canonical Wnt pathway, the major effect of Wnt ligand binding to its receptor is the stabilization of cytoplasmic beta-catenin through inhibition of the bea-catenin degradation complex. Beta-catenin is then free to enter the nucleus and activate Wnt-regulated genes through its interaction with TCF (T-cell factor) family transcription factors and concomitant recruitment of coactivators. Planar cell polarity (PCP) signaling leads to the activation of the small GTPases RHOA (RAS homologue gene-family member A) and RAC1, which activate the stress kinase JNK (Jun N-terminal kinase) and ROCK (RHO-associated coiled-coil-containing protein kinase 1) and leads to remodelling of the cytoskeleton and changes in cell adhesion and motility. WNT-Ca2+ signalling is mediated through G proteins and phospholipases and leads to transient increases in cytoplasmic free calcium that subsequently activate the kinase PKC (protein kinase C) and CAMKII (calcium calmodulin mediated kinase II) and the phosphatase calcineurin.

## Interactions and regulation (reference wiring, genes placed by orthology)
  RSPO1 group (RSPO1, RSPO2, RSPO3, RSPO4) is linked to LGR4/LGR5/LGR6 (relation type not given).
  RSPO1 group inhibits RNF43 and ZNRF3.
  ZNRF3 inhibits FZD2 group (FZD2, FZD3, FZD4, FZD5, FZD8, FZD6, FZD7, FZD1, FZD10, FZD9).
  FZD2 group acts indirectly on DVL3/DVL2/DVL1.
  DVL3/DVL2/DVL1 inhibits GSK3B.
  DVL3/DVL2/DVL1 binds CSNK2A1 group (CSNK2A1, CSNK2A2, CSNK2B, 118624312 [CSNK2A]).
  GSK3B binds FRAT1/FRAT2.
  GSK3B inhibits CTNNB1 by phosphorylation.
  FRAT1/FRAT2 binds DVL3/DVL2/DVL1.
  CTNNB1 activates TCF7 group (TCF7, TCF7L1, TCF7L2, LEF1).
  TCF7 group induces expression of MYC, JUN, FOSL1, CCND1/CCND2/CCND3, PPARD and MMP7.
  RNF43 inhibits FZD2 group.
  PORCN activates WNT2 group (WNT2, WNT2B, WNT3, WNT3A, WNT4, WNT5A, WNT5B, WNT6, WNT7A, WNT7B, WNT8A, WNT8B, WNT9B, WNT9A, WNT10B, WNT10A, WNT11, WNT16, WNT1).
  WNT2 group activates FZD2 group and LRP5/LRP6.
  LRP5/LRP6 binds FZD2 group.
  CER1 inhibits WNT2 group.
  NOTUM inhibits WNT2 group.
  SERPINF1 inhibits LRP5/LRP6.
  SFRP1 group (SFRP1, SFRP2, FRZB, SFRP4, SFRP5) inhibits WNT2 group and FZD2 group.
  CXXC4 inhibits DVL3/DVL2/DVL1.
  PRKACB/PRKACA binds PSEN1.
  PRKACB/PRKACA inhibits GSK3B.
  PRKACB/PRKACA phosphorylates CTNNB1.
  PSEN1 activates CTNNB1.
  CSNK1A1/118635311 [CSNK1A]/118628649 [CSNK1A] binds AXIN1/AXIN2 and CTNNB1.
  AXIN1/AXIN2 binds 118623459 [CSNK1E], DVL3/DVL2/DVL1, GSK3B, APC/APC2 and CTNNB1.
  APC/APC2 binds CTNNB1 and DVL3/DVL2/DVL1.
  MAP3K7 phosphorylates NLK.
  NLK inhibits TCF7 group by phosphorylation.
  CHD8 inhibits CTNNB1.
  RUVBL1 binds TCF7 group and CTNNB1.
  SMAD4 activates TCF7 group.
  CREBBP/EP300 binds TCF7 group.
  WIF1 inhibits WNT2 group.
  DKK2/DKK1 inhibits LRP5/LRP6.
  SOST inhibits LRP5/LRP6.
  BAMBI activates LRP5/LRP6 and FZD2 group by binding.
  BAMBI activates DVL3/DVL2/DVL1.
  APCDD1/APCDD1L inhibits WNT2 group and LRP5/LRP6.
  NKD2/NKD1 activates DVL3/DVL2/DVL1.
  NKD2/NKD1 inhibits DVL3/DVL2/DVL1.
  DVL3/DVL2/DVL1 acts indirectly on RAC1/RAC2/RAC3.
  DVL3/DVL2/DVL1 binds VANGL1/VANGL2 and PRICKLE2 group (PRICKLE2, PRICKLE3, PRICKLE4, PRICKLE1).
  PRICKLE2 group binds VANGL1/VANGL2.
  RAC1/RAC2/RAC3 activates MAPK10/MAPK9/MAPK8.
  SENP2 inhibits DVL3/DVL2/DVL1.
  TP53 acts indirectly on SIAH1 group (SIAH1, 118635651 [SIAH1], 118635984 [SIAH1], 118636054 [SIAH1], 118636057 [SIAH1]).
  SIAH1 group binds CACYBP and CTNNB1.
  CACYBP binds SKP1/118621712 [SKP1]/118638347 [SKP1].
  SKP1/118621712 [SKP1]/118638347 [SKP1] binds TBL1XR1/TBL1X.
  TBL1XR1/TBL1X binds APC/APC2.
  TBL1XR1/TBL1X ubiquitinates CTNNB1.
  APC/APC2 binds SKP1/118621712 [SKP1]/118638347 [SKP1].
  FBXW11/BTRC ubiquitinates CTNNB1.
  FBXW11/BTRC binds SKP1/118621712 [SKP1]/118638347 [SKP1].
  SKP1/118621712 [SKP1]/118638347 [SKP1] binds CUL1.
  CUL1 binds RBX1/118618357 [RBX1].
  CTNNBIP1 inhibits CTNNB1.
  SOX17 inhibits TCF7 group.
  CTBP2/CTBP1 inhibits TCF7 group.
  TLE1 group (TLE1, TLE2, TLE7, TLE6, TLE3, 118630279 [GRO]) inhibits TCF7 group.
  CTNND2 inhibits TCF7 group.
  RHOA acts indirectly on MAPK10/MAPK9/MAPK8.
  RHOA dissociates from DAAM2/DAAM1.
  RHOA activates ROCK2.
  DAAM2/DAAM1 binds DVL3/DVL2/DVL1.
  WNT11 activates FZD2 group.
  FZD2 group binds GPC4, ROR1/ROR2 and RYK.
  INVS binds DVL3/DVL2/DVL1.
  WNT5A/WNT5B activates FZD2 group.
  FZD2 group acts indirectly on PLCB1 group (PLCB1, PLCB4, PLCB3, PLCB2).
  PLCB1 group is linked to CAMK2B group (CAMK2B, CAMK2A, CAMK2D, CAMK2G), PPP3CA group (PPP3CA, PPP3CC, PPP3CB, PPP3R1) and PRKCA/PRKCB/PRKCG via Calcium cation.
  PPP3CA group dephosphorylates NFATC1 group (NFATC1, NFATC2, NFATC3, NFATC4).

## Genes
  PORCN (118635768): protein-serine O-palmitoleoyltransferase porcupine isoform X1 [K00181; EC 2.3.1.250]
  WNT1 (118624573): proto-oncogene Wnt-1 [K03209]
  WNT2 (118620145): protein Wnt-2 [K00182]
  WNT2B (118636917): protein Wnt-2b [K00182]
  WNT3 (118634682): proto-oncogene Wnt-3 [K00312]
  WNT3A (118616112): protein Wnt-3a [K00312]
  WNT4 (118626972): protein Wnt-4 [K00408]
  WNT5A (118633580): protein Wnt-5a isoform X1 [K00444]
  WNT5B (118624082): protein Wnt-5b [K00444]
  WNT6 (118625699): protein Wnt-6 [K00445]
  WNT7A (118617714): protein Wnt-7a [K00572]
  WNT7B (118641133): protein Wnt-7b isoform X1 [K00572]
  WNT8A (118643565): protein Wnt-8a [K00714]
  WNT8B (118632516): protein Wnt-8b [K00714]
  WNT9B (118634738): protein Wnt-9b [K01064]
  WNT9A (118616322): protein Wnt-9a [K01064]
  WNT10B (118624238): protein Wnt-10b [K01357]
  WNT10A (118625452): protein Wnt-10a [K01357]
  WNT11 (118627787): protein Wnt-11 [K01384]
  WNT16 (118620176): protein Wnt-16 [K01558]
  CER1 (118630289): cerberus [K01645]
  NOTUM (118634672): palmitoleoyl-protein carboxylesterase NOTUM [K19882; EC 3.1.1.98]
  WIF1 (118624123): wnt inhibitory factor 1 [K01691]
  SOST (118634845): sclerostin [K16834]
  DKK2 (118634698): dickkopf-related protein 2 [K02165]
  DKK1 (118632488): dickkopf-related protein 1 [K02165]
  SERPINF1 (118634284): pigment epithelium-derived factor [K19614]
  SFRP1 (118622335): secreted frizzled-related protein 1 [K02166]
  SFRP2 (118615624): secreted frizzled-related protein 2 [K02176]
  FRZB (118625344): secreted frizzled-related protein 3 [K25481]
  SFRP4 (118620049): secreted frizzled-related protein 4 [K02185]
  SFRP5 (118632341): secreted frizzled-related protein 5 [K02222]
  RSPO1 (118626876): R-spondin-1 [K19471]
  RSPO2 (118631683): R-spondin-2 isoform X1 [K23097]
  RSPO3 (118621637): R-spondin-3 [K23098]
  RSPO4 (118618480): R-spondin-4 [K23099]
  LGR4 (118628529): leucine-rich repeat-containing G-protein coupled receptor 4 [K04309]
  LGR5 (118623934): leucine-rich repeat-containing G-protein coupled receptor 5 isoform X1 [K04308]
  LGR6 (118640656): leucine-rich repeat-containing G-protein coupled receptor 6 [K08399]
  RNF43 (118634420): E3 ubiquitin-protein ligase RNF43 isoform X1 [K15694; EC 2.3.2.27]
  ZNRF3 (118639845): E3 ubiquitin-protein ligase ZNRF3 [K16273; EC 2.3.2.27]
  FZD7 (118625867): frizzled-7 [K02432]
  FZD1 (118619950): frizzled-1 [K02432]
  FZD2 (118634409): frizzled-2 [K02235]
  FZD3 (118615606): frizzled-3 [K02329]
  FZD4 (118628199): frizzled-4 [K02354]
  FZD5 (118625653): frizzled-5 [K02375]
  FZD8 (118635933): frizzled-8 [K02375]
  FZD6 (118631778): frizzled-6 [K02376]
  FZD10 (118640089): frizzled-10 [K02842]
  FZD9 (118641870): frizzled-9 [K02842]
  LRP5 (118628384): low-density lipoprotein receptor-related protein 5 [K03068]
  LRP6 (118624174): low-density lipoprotein receptor-related protein 6 [K03068]
  BAMBI (118633632): BMP and activin membrane-bound inhibitor homolog isoform X1 [K10162]
  APCDD1 (118618597): protein APCDD1 [K25812]
  APCDD1L (118618150): protein APCDD1-like [K25812]
  118623459: casein kinase I isoform X1 [K08960; EC 2.7.11.1]
  118623635: LOW QUALITY PROTEIN: protein Daple-like [K25811]
  DVL3 (118617604): segment polarity protein dishevelled homolog DVL-3 isoform X1 [K02353]
  DVL2 (118634222): segment polarity protein dishevelled homolog DVL-2 isoform X1 [K02353]
  DVL1 (118643400): segment polarity protein dishevelled homolog DVL-1 isoform X1 [K02353]
  FRAT1 (118632337): proto-oncogene FRAT1 [K03069]
  FRAT2 (118632277): GSK-3-binding protein FRAT2 [K03096]
  CSNK2A1 (118619034): casein kinase II subunit alpha isoform X1 [K03097; EC 2.7.11.1]
  118624312: LOW QUALITY PROTEIN: casein kinase II subunit alpha-like [K03097; EC 2.7.11.1]
  CSNK2A2 (118638755): casein kinase II subunit alpha' isoform X1 [K03097; EC 2.7.11.1]
  CSNK2B (118621680): casein kinase II subunit beta [K03115]
  NKD2 (118642555): protein naked cuticle homolog 2 [K03213]
  NKD1 (118639470): protein naked cuticle homolog 1 [K03213]
  CXXC4 (118637405): CXXC-type zinc finger protein 4 [K03344]
  SENP2 (118617071): sentrin-specific protease 2 isoform X1 [K03345; EC 3.4.22.68]
  GSK3B (118617870): glycogen synthase kinase-3 beta isoform X1 [K03083; EC 2.7.11.26]
  CTNNB1 (118632900): catenin beta-1 [K02105]
  AXIN1 (118641544): axin-1 isoform X1 [K02157]
  AXIN2 (118634920): axin-2 [K04385]
  APC (118641379): adenomatous polyposis coli protein isoform X1 [K02085]
  APC2 (118616287): adenomatous polyposis coli protein 2 isoform X1 [K02085]
  118635311: LOW QUALITY PROTEIN: casein kinase I-like [K08957; EC 2.7.11.1]
  118628649: LOW QUALITY PROTEIN: casein kinase I-like [K08957; EC 2.7.11.1]
  CSNK1A1 (118616318): casein kinase I isoform X1 [K08957; EC 2.7.11.1]
  TCF7 (118643629): transcription factor 7 isoform X1 [K02620]
  TCF7L1 (118630569): transcription factor 7-like 1 [K04490]
  TCF7L2 (118632022): transcription factor 7-like 2 isoform X1 [K04491]
  LEF1 (118637343): lymphoid enhancer-binding factor 1 isoform X1 [K04492]
  CTNNBIP1 (118627232): beta-catenin-interacting protein 1 [K04493]
  CBY1 (118624722): protein chibby homolog 1 isoform X1 [K23402]
  CHD8 (118624306): chromodomain-helicase-DNA-binding protein 8 isoform X1 [K04494; EC 5.6.2.-]
  SOX17 (118631734): transcription factor SOX-17 [K04495]
  CTBP2 (118632652): C-terminal-binding protein 2 isoform X1 [K04496; EC 1.1.1.428]
  CTBP1 (118632668): C-terminal-binding protein 1 isoform X1 [K04496; EC 1.1.1.428]
  TLE1 (118629728): transducin-like enhancer protein 1 isoform X1 [K04497]
  TLE2 (118643686): transducin-like enhancer protein 2 isoform X1 [K04497]
  118630279: transducin-like enhancer protein 4 isoform X1 [K04497]
  TLE7 (118638250): transducin-like enhancer protein 7 [K04497]
  TLE6 (118615763): transducin-like enhancer protein 6 isoform X1 [K04497]
  TLE3 (118616855): transducin-like enhancer protein 3 isoform X1 [K04497]
  CTNND2 (118642418): catenin delta-2 isoform X1 [K23491]
  CREBBP (118641604): CREB-binding protein isoform X1 [K04498; EC 2.3.1.48]
  EP300 (118624243): histone acetyltransferase p300 isoform X1 [K04498; EC 2.3.1.48]
  RUVBL1 (118618131): ruvB-like 1 isoform X1 [K04499; EC 5.6.2.4]
  SMAD4 (118618177): mothers against decapentaplegic homolog 4 isoform X1 [K04501]
  SMAD3 (118638472): mothers against decapentaplegic homolog 3 [K23605]
  MAP3K7 (118621083): mitogen-activated protein kinase kinase kinase 7 isoform X1 [K04427; EC 2.7.11.25]
  NLK (118633768): serine/threonine-protein kinase NLK isoform X1 [K04468; EC 2.7.11.24]
  MYC (118631560): myc proto-oncogene protein [K04377]
  JUN (118627223): transcription factor AP-1 [K04448]
  FOSL1 (118627953): fos-related antigen 1 [K04502]
  CCND1 (118628257): G1/S-specific cyclin-D1 [K04503]
  CCND2 (118624468): G1/S-specific cyclin-D2 [K10151]
  CCND3 (118621102): G1/S-specific cyclin-D3 isoform X1 [K10152]
  CCN4 (118631486): CCN family member 4 [K22471]
  PPARD (118621096): peroxisome proliferator-activated receptor delta [K04504]
  MMP7 (118628230): matrilysin [K01397; EC 3.4.24.23]
  PSEN1 (118627610): presenilin-1 isoform X1 [K04505; EC 3.4.23.-]
  PRKACB (118626166): cAMP-dependent protein kinase catalytic subunit beta isoform X1 [K04345; EC 2.7.11.11]
  PRKACA (118615793): cAMP-dependent protein kinase catalytic subunit alpha [K04345; EC 2.7.11.11]
  TP53 (118634552): cellular tumor antigen p53 isoform X1 [K04451]
  118635651: E3 ubiquitin-protein ligase Siah1-like [K04506; EC 2.3.2.27]
  118635984: E3 ubiquitin-protein ligase Siah1-like [K04506; EC 2.3.2.27]
  118636054: E3 ubiquitin-protein ligase Siah1-like [K04506; EC 2.3.2.27]
  118636057: E3 ubiquitin-protein ligase Siah1-like [K04506; EC 2.3.2.27]
  SIAH1 (118639149): E3 ubiquitin-protein ligase SIAH1 [K04506; EC 2.3.2.27]
  CACYBP (118637926): calcyclin-binding protein [K04507]
  118621712: S-phase kinase-associated protein 1-like [K03094]
  SKP1 (118615636): S-phase kinase-associated protein 1 isoform X1 [K03094]
  118638347: S-phase kinase-associated protein 1-like [K03094]
  TBL1XR1 (118617250): F-box-like/WD repeat-containing protein TBL1XR1 isoform X1 [K04508]
  TBL1X (118636648): F-box-like/WD repeat-containing protein TBL1X isoform X1 [K04508]
  FBXW11 (118643697): F-box/WD repeat-containing protein 11 isoform X1 [K03362]
  BTRC (118631987): F-box/WD repeat-containing protein 1A isoform X1 [K03362]
  CUL1 (118619799): cullin-1 [K03347]
  118618357: E3 ubiquitin-protein ligase RBX1-like [K03868; EC 2.3.2.32]
  RBX1 (118624414): E3 ubiquitin-protein ligase RBX1 [K03868; EC 2.3.2.32]
  GPC4 (118635780): glypican-4 [K08110]
  ROR1 (118626428): inactive tyrosine-protein kinase transmembrane receptor ROR1 isoform X1 [K05122; EC 2.7.10.1]
  ROR2 (118641353): tyrosine-protein kinase transmembrane receptor ROR2 [K05123; EC 2.7.10.1]
  RYK (118633465): tyrosine-protein kinase RYK [K05128; EC 2.7.10.1]
  VANGL1 (118637412): vang-like protein 1 [K04510]
  VANGL2 (118637532): vang-like protein 2 [K04510]
  PRICKLE2 (118633443): prickle-like protein 2 [K04511]
  PRICKLE3 (118636348): prickle planar cell polarity protein 3 isoform X1 [K04511]
  PRICKLE4 (118621852): prickle-like protein 4 [K04511]
  PRICKLE1 (118623941): prickle-like protein 1 [K04511]
  INVS (118629426): inversin [K19626]
  DAAM2 (118621093): disheveled-associated activator of morphogenesis 2 isoform X1 [K04512]
  DAAM1 (118629234): disheveled-associated activator of morphogenesis 1 isoform X1 [K04512]
  RHOA (118632939): transforming protein RhoA [K04513]
  ROCK2 (118630612): rho-associated protein kinase 2 isoform X1 [K17388; EC 2.7.11.39]
  RAC1 (118616519): ras-related C3 botulinum toxin substrate 1 [K04392]
  RAC2 (118624097): ras-related C3 botulinum toxin substrate 2 [K07860]
  RAC3 (118634237): ras-related C3 botulinum toxin substrate 3 isoform X1 [K07861]
  MAPK10 (118642157): mitogen-activated protein kinase 10 isoform X1 [K04440; EC 2.7.11.24]
  MAPK9 (118615122): mitogen-activated protein kinase 9 isoform X1 [K04440; EC 2.7.11.24]
  MAPK8 (118632456): mitogen-activated protein kinase 8 isoform X1 [K04440; EC 2.7.11.24]
  PLCB1 (118618293): 1-phosphatidylinositol 4,5-bisphosphate phosphodiesterase beta-1 [K05858; EC 3.1.4.11]
  PLCB4 (118618784): 1-phosphatidylinositol 4,5-bisphosphate phosphodiesterase beta-4 [K05858; EC 3.1.4.11]
  PLCB3 (118628278): 1-phosphatidylinositol 4,5-bisphosphate phosphodiesterase beta-3 [K05858; EC 3.1.4.11]
  PLCB2 (118632151): 1-phosphatidylinositol 4,5-bisphosphate phosphodiesterase beta-2 [K05858; EC 3.1.4.11]
  CAMK2B (118619531): calcium/calmodulin-dependent protein kinase type II subunit beta isoform X1 [K04515; EC 2.7.11.17]
  CAMK2A (118643618): calcium/calmodulin-dependent protein kinase type II subunit alpha isoform X1 [K04515; EC 2.7.11.17]
  CAMK2D (118615118): calcium/calmodulin-dependent protein kinase type II subunit delta isoform X1 [K04515; EC 2.7.11.17]
  CAMK2G (118632270): calcium/calmodulin-dependent protein kinase type II subunit gamma isoform X1 [K04515; EC 2.7.11.17]
  PPP3CA (118634685): serine/threonine-protein phosphatase 2B catalytic subunit alpha isoform isoform X1 [K04348; EC 3.1.3.16]
  PPP3CC (118643595): serine/threonine-protein phosphatase 2B catalytic subunit gamma isoform isoform X1 [K04348; EC 3.1.3.16]
  PPP3CB (118632179): serine/threonine-protein phosphatase 2B catalytic subunit beta isoform isoform X1 [K04348; EC 3.1.3.16]
  PPP3R1 (118630745): calcineurin subunit B type 1 isoform X1 [K06268]
  PRKCA (118633872): protein kinase C alpha type isoform X1 [K02677; EC 2.7.11.13]
  PRKCB (118641370): protein kinase C beta type isoform X1 [K19662; EC 2.7.11.13]
  PRKCG (118638191): protein kinase C gamma type [K19663; EC 2.7.11.13]
  NFATC1 (118618649): nuclear factor of activated T-cells, cytoplasmic 1 isoform X1 [K04446]
  NFATC2 (118618225): nuclear factor of activated T-cells, cytoplasmic 2 isoform X1 [K17332]
  NFATC3 (118639385): nuclear factor of activated T-cells, cytoplasmic 3 isoform X1 [K17333]
  NFATC4 (118627722): nuclear factor of activated T-cells, cytoplasmic 4 [K17334]

## Compounds on the reference map, across all species
Calcium cation

## Related pathways
  MAPK signaling pathway; Cell cycle; p53 signaling pathway; Ubiquitin mediated proteolysis; TGF-beta signaling pathway; Focal adhesion; Adherens junction; Alzheimer disease
